alpha-Linolenic acid metabolism - Alteromonas australica H 17
KEGG pathway aal00592
Organism: Alteromonas australica H 17 (Prokaryotes > Bacteria > other Gammaproteobacteria > Alteromonas)
Genes are placed on KEGG's reference pathway by orthology. The organism may not use every step.
Class: Metabolism > Lipid metabolism

Reactions:
  3-Oxo-OPC8-CoA => OPC6-CoA. OPC6-CoA + Acetyl-CoA <=> CoA + 3-Oxo-OPC8-CoA (R07891, EC 2.3.1.16). Catalysed by acetyl-CoA acyltransferase: fadA (EP13_02840), EP13_06490, EP13_08585.
  3-Oxo-OPC6-CoA => OPC4-CoA. OPC4-CoA + Acetyl-CoA <=> CoA + 3-Oxo-OPC6-CoA (R07895, EC 2.3.1.16). Catalysed by acetyl-CoA acyltransferase: fadA, EP13_06490, EP13_08585.
  3-Oxo-OPC4-CoA => (+)-7-Isojasmonic acid CoA. (+)-7-Isojasmonic acid CoA + Acetyl-CoA <=> CoA + 3-Oxo-OPC4-CoA (R07899, EC 2.3.1.16). Catalysed by acetyl-CoA acyltransferase: fadA, EP13_06490, EP13_08585.
  Phosphatidylcholine => (9Z,12Z,15Z)-Octadecatrienoic acid. Phosphatidylcholine + H2O <=> 1-Acyl-sn-glycero-3-phosphocholine + (9Z,12Z,15Z)-Octadecatrienoic acid (R07859, EC 3.1.1.4). Catalysed by phospholipase A1/A2: EP13_12895; TAG lipase / steryl ester hydrolase / phospholipase A2 / LPA acyltransferase: EP13_12110.
  Phosphatidylcholine => (9Z,12Z,15Z)-Octadecatrienoic acid. Phosphatidylcholine + H2O <=> 2-Acyl-sn-glycero-3-phosphocholine + (9Z,12Z,15Z)-Octadecatrienoic acid (R07860, EC 3.1.1.32). Catalysed by phospholipase A1/A2: EP13_12895.
